Sphingolipid metabolism - Sphingobium chlorophenolicum
KEGG pathway sch00600
Organism: Sphingobium chlorophenolicum (Prokaryotes > Bacteria > Alphaproteobacteria > Sphingobium)
Projected from a reference pathway through KEGG orthologs, so not all of it need apply to this organism.
Class: Metabolism > Lipid metabolism

## Reactions
* Palmitoyl-CoA => 3-Dehydrosphinganine. Palmitoyl-CoA + L-Serine <=> 3-Dehydrosphinganine + CoA + CO2 (R01281, EC 2.3.1.50). Catalysed by serine palmitoyltransferase: Sphch_1405.
* 3-Dehydrosphinganine => Oxidized ceramide. 3-Dehydrosphinganine + Acyl-CoA <=> Oxidized ceramide + CoA (R13552, EC 2.3.1.-). Catalysed by bacterial ceramide synthase: Sphch_1517.
* Oxidized ceramide <=> Dihydroceramide (R13564, EC 1.-.-.-). Catalysed by ceramide reductase: Sphch_2997.
